Lipid metabolism > glycerolipid biosynthesis > triacylglycerol > phospholipid:diacylglycerol acyltransferase activities
Solanum lycopersicum, MapMan bin assignment (PLAZA 5.0)

Identifier: 5.2.3.2
Parent bin: Lipid metabolism > glycerolipid biosynthesis > triacylglycerol
Child terms with annotated genes: Lipid metabolism > glycerolipid biosynthesis > triacylglycerol > phospholipid:diacylglycerol acyltransferase activities > phospholipid:diacylglycerol acyltransferase (PDAT) (5)

Lipid metabolism > glycerolipid biosynthesis > triacylglycerol > phospholipid:diacylglycerol acyltransferase activities > phospholipid:diacylglycerol acyltransferase (PDAT) (5):
- LOC101259322 (phospholipid:diacylglycerol acyltransferase 1)
- Solyc11g066710.3
- LOC101263223 (phospholipid:diacylglycerol acyltransferase 1-like)
- LOC101261928 (putative phospholipid:diacylglycerol acyltransferase 2)
- Solyc07g041210.3
